Organism: Mus musculus (translated from human by orthology)
Evidence: text mining, prediction, high-throughput screens or automatic expansion of pathway diagrams; not curated as such by hand

Text-mined or predicted regulation:
Transcription factors without a cited paper, each regulates transcription of [this gene product]: Sp2, Thap11, Zbtb33 [ReMap, DoRothEA confidence D]

Target: 9430038I01Rik
Identifier: Q9CX25
Protein name: Uncharacterized protein C10orf143 homolog